Organism: Lactuca sativa
Source: MapMan bin assignment (PLAZA 5.0)

Genes assigned to this bin (1):
- Lsat_1_v5_gn_9_47461

MapMan bin: Protein biosynthesis > mRNA quality control > NMD Nonsense-Mediated Decay > SMG1C protein kinase complex > component SMG9
Identifier: 17.3.2.2.3
Parent bin: Protein biosynthesis > mRNA quality control > NMD Nonsense-Mediated Decay > SMG1C protein kinase complex
